Organism: Glycine max
Source: MapMan bin assignment (PLAZA 5.0)

Component VPS11 (2):
LOC100793279, LOC100778100

Component VPS16/VCL1 (2):
LOC100812079, LOC100817661

Component VPS18 (2):
- LOC100818056 (vacuolar sorting protein 18)
- LOC100793073 (vacuolar sorting protein 18)

Component VPS33 (1):
LOC100808578

Component VPS39 (2):
- LOC100775609 (vacuolar sorting protein 39)
- LOC100805342 (vacuolar sorting protein 39)

Component VPS41/VAM2 (2):
LOC100804340, LOC100804711

Component VPS3 (2):
LOC100777041, LOC100819895

Component VPS8 (2):
- LOC100780869 (vacuolar protein sorting-associated protein 8 homolog)
- LOC100785710 (vacuolar protein sorting-associated protein 8 homolog)

MapMan bin: Vesicle trafficking > post-Golgi trafficking > vesicle tethering > HOPS/CORVET tethering complexes
Identifier: 22.3.4.9
Parent bin: Vesicle trafficking > post-Golgi trafficking > vesicle tethering
Child terms with annotated genes: Vesicle trafficking > post-Golgi trafficking > vesicle tethering > HOPS/CORVET tethering complexes > component VPS11 (2); Vesicle trafficking > post-Golgi trafficking > vesicle tethering > HOPS/CORVET tethering complexes > component VPS16/VCL1 (2); Vesicle trafficking > post-Golgi trafficking > vesicle tethering > HOPS/CORVET tethering complexes > component VPS18 (2); Vesicle trafficking > post-Golgi trafficking > vesicle tethering > HOPS/CORVET tethering complexes > component VPS33 (1); Vesicle trafficking > post-Golgi trafficking > vesicle tethering > HOPS/CORVET tethering complexes > HOPS-specific component VPS39 (2); Vesicle trafficking > post-Golgi trafficking > vesicle tethering > HOPS/CORVET tethering complexes > HOPS-specific component VPS41/VAM2 (2); Vesicle trafficking > post-Golgi trafficking > vesicle tethering > HOPS/CORVET tethering complexes > CORVET-specific component VPS3 (2); Vesicle trafficking > post-Golgi trafficking > vesicle tethering > HOPS/CORVET tethering complexes > CORVET-specific component VPS8 (2)
